Organism: Allium sativum
Source: MapMan bin assignment (PLAZA 5.0)

Genes assigned to this bin (23):
Asa0G00282, Asa0G01469, Asa0G01473, Asa0G01495, Asa0G02022, Asa0G02309, Asa0G02758, Asa0G04487, Asa0G05395, Asa0G05402, Asa2G05695, Asa2G05758, Asa3G01629, Asa3G03727, Asa4G00085, Asa6G00347, Asa6G03812, Asa7G00281, Asa7G01110, Asa7G04077, Asa8G01032, Asa8G05536, Asa8G06081

MapMan bin: Protein biosynthesis > organelle machinery > plastidial ribosome > small ribosomal subunit proteome > component psRPS7
Identifier: 17.7.2.2.7
Parent bin: Protein biosynthesis > organelle machinery > plastidial ribosome > small ribosomal subunit proteome
